MapMan bin: Lipid metabolism > sphingolipid biosynthesis
Species: Allium sativum
Database: MapMan bin assignment (PLAZA 5.0)
Identifier: 5.4
Parent bin: Lipid metabolism
Child terms with annotated genes: Lipid metabolism > sphingolipid biosynthesis > serine C-palmitoyltransferase complex (4); Lipid metabolism > sphingolipid biosynthesis > delta-8 sphingolipid desaturase (SLD) (1); Lipid metabolism > sphingolipid biosynthesis > sphingolipid fatty acid 2-hydroxylase (FAH) (4); Lipid metabolism > sphingolipid biosynthesis > ceramide glucosyltransferase (GCS) (2); Lipid metabolism > sphingolipid biosynthesis > ceramide kinase (3); Lipid metabolism > sphingolipid biosynthesis > glycosylinositol phosphorylceramide (GIPC) biosynthesis (11); Lipid metabolism > sphingolipid biosynthesis > serine C-palmitoyltransferase regulator (ORM) (5); Lipid metabolism > sphingolipid biosynthesis > ketosphinganine reductase (TSC10) (2); Lipid metabolism > sphingolipid biosynthesis > sphingobase hydroxylase (SBH) (34); Lipid metabolism > sphingolipid biosynthesis > delta-4 sphingolipid desaturase (DSD) (1); Lipid metabolism > sphingolipid biosynthesis > ceramide synthase (LOH) (9); Lipid metabolism > sphingolipid biosynthesis > sphingosine transfer protein (3); Lipid metabolism > sphingolipid biosynthesis > sphingoid long-chain base kinase (4); Lipid metabolism > sphingolipid biosynthesis > sphingoid long-chain base phosphate phosphatase (2)

Lipid metabolism > sphingolipid biosynthesis > serine C-palmitoyltransferase complex (4):
Asa5G03050, Asa6G00899, Asa6G05770, Asa7G06775

Lipid metabolism > sphingolipid biosynthesis > delta-8 sphingolipid desaturase (SLD) (1):
Asa4G05873

Lipid metabolism > sphingolipid biosynthesis > sphingolipid fatty acid 2-hydroxylase (FAH) (4):
- Asa1G01077
- Asa4G04737
- Asa0G05932
- Asa6G06865

Lipid metabolism > sphingolipid biosynthesis > ceramide glucosyltransferase (GCS) (2):
- Asa6G05906
- Asa7G01985

Lipid metabolism > sphingolipid biosynthesis > ceramide kinase (3):
- Asa3G00677
- Asa3G00669
- Asa3G00670

Lipid metabolism > sphingolipid biosynthesis > glycosylinositol phosphorylceramide (GIPC) biosynthesis (11):
- Asa7G03859
- Asa8G05182
- Asa3G01216
- Asa0G05787
- Asa2G06001
- Asa7G07424
- Asa3G04520
- Asa0G03418
- Asa2G06002
- Asa5G03873
- Asa2G05996

Lipid metabolism > sphingolipid biosynthesis > serine C-palmitoyltransferase regulator (ORM) (5):
- Asa2G03018
- Asa8G01061
- Asa5G00476
- Asa0G02286
- Asa6G06554

Lipid metabolism > sphingolipid biosynthesis > ketosphinganine reductase (TSC10) (2):
Asa6G05559, Asa7G07208

Lipid metabolism > sphingolipid biosynthesis > sphingobase hydroxylase (SBH) (34):
- Asa0G02503
- Asa3G03215
- Asa8G00071
- Asa4G00200
- Asa4G01432
- Asa2G04666
- Asa4G01749
- Asa4G00736
- Asa4G01417
- Asa0G02502
- Asa4G01434
- Asa1G03543
- Asa4G04287
- Asa3G00128
- Asa4G01426
- Asa0G02639
- Asa8G02709
- Asa3G03212
- Asa0G04411
- Asa3G03210
- Asa4G01436
- Asa1G03316
- Asa7G05602
- Asa2G04087
- Asa4G01433
- Asa4G00201
- Asa7G05794
- Asa3G03217
- Asa3G03218
- Asa4G00735
- Asa7G05793
- Asa4G00543
- Asa4G04288
- Asa4G01750

Lipid metabolism > sphingolipid biosynthesis > delta-4 sphingolipid desaturase (DSD) (1):
- Asa5G03575

Lipid metabolism > sphingolipid biosynthesis > ceramide synthase (LOH) (9):
Asa0G05811, Asa2G01196, Asa3G01215, Asa4G00354, Asa4G01537, Asa4G01663, Asa4G05673, Asa7G06975, Asa7G07032

Lipid metabolism > sphingolipid biosynthesis > sphingosine transfer protein (3):
- Asa4G01757
- Asa6G00782
- Asa1G04597

Lipid metabolism > sphingolipid biosynthesis > sphingoid long-chain base kinase (4):
Asa2G02357, Asa3G02822, Asa5G00434, Asa6G03066

Lipid metabolism > sphingolipid biosynthesis > sphingoid long-chain base phosphate phosphatase (2):
Asa7G04790, Asa7G04794
